UDP-alpha-D-glucuronate biosynthesis in Nocardia ignorata

Class: Nucleotide-sugar biosynthesis. Proteins placed by automatic annotation (unreviewed entries).

Sub-pathway: UDP-alpha-D-glucuronate from UDP-alpha-D-glucose
Step 1 of 1: UDP-glucose 6-dehydrogenase (EC 1.1.1.22). Genes: DFR75_104419 (A0A4R6PJV3), DFR75_1012206 (A0A4R6PZL4), DFR75_10452 (A0A4V3CPF5)
  UDP-alpha-D-glucose + 2 NAD(+) + H2O = UDP-alpha-D-glucuronate + 2 NADH + 3 H(+) [RHEA:23596]
